One subsystem of 1206729.4 (emmamglass/ProbioticsAndWomensHealth), a genome-scale metabolic model of Nocardia exalbida NBRC 100660: 6 reactions and 35 genes.
The model file names no subsystems; reactions are grouped by the subsystem or pathway that their identifiers have in BiGG, VMH, KEGG or MetaCyc, so a group may be only a fragment of its pathway.
The model names genes by KEGG entries, such as req:REQ_25220. These are probably homologs, not this organism's own genes.

1. Hydrogen selenide:NADP+ oxidoreductase, EC 1.8.1.-, 1.8.1.9
   3 NADPH + 4 H+ + Selenite <-> 3 H2O + 3 NADP + Selenide  (cytosol)
   Genes: req:REQ_25220 or nah:F5544_42095 or sync:CB0101_05815 or nbr:O3I_042095 or mauu:NCTC10437_03774 or rby:CEJ39_00125 or mshg:MSG_02142 or nad:NCTC11293_04798 or mthn:4412656_02447 or eol:Emtol_0224 or cceu:CBR64_10230

2. Selenide,Water Dikinase, EC 2.7.9.3
   Selenide + H2O + ATP <-> Phosphate + Selenophosphate + AMP + H+  (cytosol)
   Genes: lih:L63ED372_02891 or rbg:BG454_15735 or axe:P40_06740 or tni:TVNIR_2414 or rhp:LPB142_13560 or halc:EY643_18935

3. methaneselenol:NADP+ oxidoreductase, EC 1.8.1.9
   Methylselenic acid + 2 NADPH + 3 H+ <-> Methaneselenol + 2 H2O + 2 NADP  (cytosol)
   Genes: req:REQ_25220 or nah:F5544_42095 or sync:CB0101_05815 or nbr:O3I_042095 or mauu:NCTC10437_03774 or rby:CEJ39_00125 or mshg:MSG_02142 or nad:NCTC11293_04798 or mthn:4412656_02447 or eol:Emtol_0224 or cceu:CBR64_10230

4. 5-methyltetrahydropteroyltri-L-glutamate:L-selenohomocysteine Se-methyltransferase, EC 2.1.1.13, 2.1.1.14
   Selenohomocysteine + 5-Methyltetrahydropteroyltri-L-glutamate <-> Selenomethionine + Tetrahydropteroyltri-L-glutamate  (cytosol)
   Genes: nbr:O3I_029180 or noz:DMB37_10425 or ncy:NOCYR_3368 or gry:D7I44_01340 or nah:F5544_41660

5. ATP:selenate adenylyltransferase, EC 2.7.7.4
   Selenate + ATP <-> PPi + Adenylylselenate  (cytosol)
   Genes: gak:X907_0578 or maqu:Maq22A_c18930 or alus:STSP2_00020 or ncy:NOCYR_1485 or nbr:O3I_017295 or nah:F5544_30045 or rpc:RPC_4017 or nbr:O3I_017300 or sno:Snov_3279 or noz:DMB37_30290 or nio:NITINOP_1277 or brk:CWS35_01960

6. O-phosphorylhomoserine phosphate-lyase (adding selenocysteine), EC 2.5.1.48
   O-Phosphorylhomoserine + Selenocysteine <-> Selenocystathionine + Phosphate  (cytosol)
   Genes: noz:DMB37_15105

Genes: lih:L63ED372_02891, rbg:BG454_15735, axe:P40_06740, tni:TVNIR_2414, rhp:LPB142_13560, halc:EY643_18935, req:REQ_25220, nah:F5544_42095, sync:CB0101_05815, nbr:O3I_042095, mauu:NCTC10437_03774, rby:CEJ39_00125, mshg:MSG_02142, nad:NCTC11293_04798, mthn:4412656_02447, eol:Emtol_0224, cceu:CBR64_10230, nbr:O3I_029180, noz:DMB37_10425, ncy:NOCYR_3368, gry:D7I44_01340, nah:F5544_41660, gak:X907_0578, maqu:Maq22A_c18930, alus:STSP2_00020, ncy:NOCYR_1485, nbr:O3I_017295, nah:F5544_30045, rpc:RPC_4017, nbr:O3I_017300, sno:Snov_3279, noz:DMB37_30290, nio:NITINOP_1277, brk:CWS35_01960, noz:DMB37_15105

Subsystem: Selenocompound metabolism